Organism: Brassica rapa
Source: MapMan bin assignment (PLAZA 5.0)

Genes assigned to this bin (6):
BraA04t18218Z, BraA08t34418Z, BraA04t18730Z, BraA05t19358Z, BraA03t14082Z, BraA01t02017Z

MapMan bin: Solute transport > carrier-mediated transport > MFS superfamily > SP family > inositol transporter (INT)
Identifier: 24.2.2.1.3
Parent bin: Solute transport > carrier-mediated transport > MFS superfamily > SP family
